RNA biosynthesis > organelle machinery > RNA polymerase activities > plastid-encoded RNA polymerase (PEP) complex > essential co-factor components > component PAP11/MURE
Vanilla planifolia, MapMan bin assignment (PLAZA 5.0)

Identifier: 15.6.1.2.2.11
Parent bin: RNA biosynthesis > organelle machinery > RNA polymerase activities > plastid-encoded RNA polymerase (PEP) complex > essential co-factor components

Genes assigned to this bin (4):
HPP92_008493 HPP92_008494 HPP92_014728 HPP92_020853
